One subsystem of AGORA2 Morganella morganii FDAARGOS 63, a genome-scale metabolic model of Morganella morganii FDAARGOS 63, version 2.01: 299 reactions (part 2 of 2).
Reactions are grouped by the subsystem they have in other AGORA2 strains.

147. Glycyl-L-tyrosine diffusion extracellular to periplasm
   Glycyl-L-tyrosine [extracellular] ⇌ Glycyl-L-tyrosine [periplasm]

148. Glycyl-L-tyrosine transport via ABC system, periplasmatic
   ATP [cytoplasm] + Glycyl-L-tyrosine [periplasm] + H2O [cytoplasm] → ADP [cytoplasm] + Glycyl-L-tyrosine [cytoplasm] + H+ [cytoplasm] + phosphate [cytoplasm]

149. Glycine diffusion extracellular to periplasm
   Glycine [extracellular] ⇌ Glycine [periplasm]

150. Glycine Reversible Transport via Proton Symport, periplasmatic
   Glycine [periplasm] + H+ [periplasm] ⇌ Glycine [cytoplasm] + H+ [cytoplasm]

151. Water diffusion extracellular to periplasm
   H2O [extracellular] ⇌ H2O [periplasm]

152. H2O Transport via Diffusion, periplasmatic
   H2O [periplasm] ⇌ H2O [cytoplasm]

153. Hexadecanoate (n-C16:0) diffusion extracellular to periplasm
   Hexadecanoate (n-C16:0) [extracellular] ⇌ Hexadecanoate (n-C16:0) [periplasm]

154. Hexadecanoate transport via proton symport, periplasmatic
   H+ [periplasm] + Hexadecanoate (n-C16:0) [periplasm] → H+ [cytoplasm] + Hexadecanoate (n-C16:0) [cytoplasm]

155. Mercury (Hg+2) ABC transporter, periplasmatic
   ATP [cytoplasm] + H2O [cytoplasm] + Hg2+ [cytoplasm] → ADP [cytoplasm] + H+ [cytoplasm] + Hg2+ [periplasm] + phosphate [cytoplasm]

156. Hg2+ diffusion extracellular to periplasm
   Hg2+ [extracellular] ⇌ Hg2+ [periplasm]

157. Hypoxanthine diffusion extracellular to periplasm
   Hypoxanthine [extracellular] ⇌ Hypoxanthine [periplasm]

158. Hypoxanthine transport irreversible, periplasmatic
   Hypoxanthine [periplasm] → Hypoxanthine [cytoplasm]

159. proton diffusion extracellular to periplasm
   H+ [extracellular] ⇌ H+ [periplasm]

160. L-isoleucine diffusion extracellular to periplasm
   L-isoleucine [extracellular] ⇌ L-isoleucine [periplasm]

161. L-isoleucine transport via ABC system, periplasmatic
   ATP [cytoplasm] + H2O [cytoplasm] + L-isoleucine [periplasm] → ADP [cytoplasm] + H+ [cytoplasm] + L-isoleucine [cytoplasm] + phosphate [cytoplasm]

162. L-isoleucine reversible transport via proton symport, periplasmatic
   H+ [periplasm] + L-isoleucine [periplasm] ⇌ H+ [cytoplasm] + L-isoleucine [cytoplasm]

163. Indole diffusion extracellular to periplasm
   Indole [extracellular] ⇌ Indole [periplasm]

164. Indole transport via proton symport, reversible, periplasmatic
   H+ [periplasm] + Indole [periplasm] ⇌ H+ [cytoplasm] + Indole [cytoplasm]

165. Inosine diffusion extracellular to periplasm
   Inosine [extracellular] ⇌ Inosine [periplasm]

166. Inosine Transport in via Proton Symport, Reversible, periplasmatic
   H+ [periplasm] + Inosine [periplasm] ⇌ H+ [cytoplasm] + Inosine [cytoplasm]

167. potassium diffusion extracellular to periplasm
   potassium [extracellular] ⇌ potassium [periplasm]

168. potassium transport via uniport reversible (facilitated diffusion), periplasmatic
   potassium [periplasm] ⇌ potassium [cytoplasm]

169. potassium proton antiporter irreversible, periplasmatic
   H+ [periplasm] + potassium [cytoplasm] → H+ [cytoplasm] + potassium [periplasm]

170. D-lactate diffusion extracellular to periplasm
   D-lactate [extracellular] ⇌ D-lactate [periplasm]

171. D-Lactate Transport via Proton Symport, periplasmatic
   H+ [periplasm] + D-lactate [periplasm] ⇌ H+ [cytoplasm] + D-lactate [cytoplasm]

172. L-lactate diffusion extracellular to periplasm
   L-lactate [extracellular] ⇌ L-lactate [periplasm]

173. L-Lactate Reversible Transport via Proton Symport, periplasmatic
   H+ [periplasm] + L-lactate [periplasm] ⇌ H+ [cytoplasm] + L-lactate [cytoplasm]

174. L-leucine diffusion extracellular to periplasm
   L-leucine [extracellular] ⇌ L-leucine [periplasm]

175. L-leucine transport via ABC system, periplasmatic
   ATP [cytoplasm] + H2O [cytoplasm] + L-leucine [periplasm] → ADP [cytoplasm] + H+ [cytoplasm] + L-leucine [cytoplasm] + phosphate [cytoplasm]

176. L-leucine reversible transport via proton symport, periplasmatic
   H+ [periplasm] + L-leucine [periplasm] ⇌ H+ [cytoplasm] + L-leucine [cytoplasm]

177. L-lysine diffusion extracellular to periplasm
   L-lysine [extracellular] ⇌ L-lysine [periplasm]

178. L-lysine reversible transport via proton symport, periplasmatic
   H+ [periplasm] + L-lysine [periplasm] ⇌ H+ [cytoplasm] + L-lysine [cytoplasm]

179. L-lysine transport out via proton antiport (cytoplasm to extracellular), periplasmatic
   H+ [periplasm] + L-lysine [cytoplasm] → H+ [cytoplasm] + L-lysine [periplasm]

180. Maltose diffusion extracellular to periplasm
   Maltose [extracellular] ⇌ Maltose [periplasm]

181. maltose transport via PEP:Pyr PTS, periplasmatic
   Maltose [periplasm] + Phosphoenolpyruvate [cytoplasm] → Maltose 6-phosphate [cytoplasm] + Pyruvate [cytoplasm]

182. (S)-malate(2-) diffusion extracellular to periplasm
   L-malate [extracellular] ⇌ L-malate [periplasm]

183. na1[c]/malate symporter, periplasmatic
   L-malate [periplasm] + Sodium [periplasm] ⇌ L-malate [cytoplasm] + Sodium [cytoplasm]

184. L-malate reversible transport via proton symport, periplasmatic
   H+ [periplasm] + L-malate [periplasm] ⇌ H+ [cytoplasm] + L-malate [cytoplasm]

185. D-Mannose diffusion extracellular to periplasm
   D-Mannose [extracellular] ⇌ D-Mannose [periplasm]

186. mannose transport via ABC transporter, periplasmatic
   ATP [cytoplasm] + H2O [cytoplasm] + D-Mannose [periplasm] → ADP [cytoplasm] + H+ [cytoplasm] + D-Mannose [cytoplasm] + phosphate [cytoplasm]

187. D-mannose transport via PEP:Pyr PTS, periplasmatic
   D-Mannose [periplasm] + Phosphoenolpyruvate [cytoplasm] → D-Mannose 6-phosphate [cytoplasm] + Pyruvate [cytoplasm]

188. L-methionyl-L-alanine diffusion extracellular to periplasm
   L-methionyl-L-alanine [extracellular] ⇌ L-methionyl-L-alanine [periplasm]

189. L-methionyl-L-alanine transport via ABC system, periplasmatic
   ATP [cytoplasm] + H2O [cytoplasm] + L-methionyl-L-alanine [periplasm] → ADP [cytoplasm] + H+ [cytoplasm] + L-methionyl-L-alanine [cytoplasm] + phosphate [cytoplasm]

190. L-methionine-R-sulfoxide diffusion extracellular to periplasm
   L-methionine-R-sulfoxide [extracellular] ⇌ L-methionine-R-sulfoxide [periplasm]

191. L-methionine R-oxide transport via ABC system, periplasmatic
   ATP [cytoplasm] + H2O [cytoplasm] + L-methionine-R-sulfoxide [periplasm] → ADP [cytoplasm] + H+ [cytoplasm] + L-methionine-R-sulfoxide [cytoplasm] + phosphate [cytoplasm]

192. L-Methionine Sulfoxide diffusion extracellular to periplasm
   L-Methionine Sulfoxide [extracellular] ⇌ L-Methionine Sulfoxide [periplasm]

193. L-methionine S-oxide transport via ABC system, periplasmatic
   ATP [cytoplasm] + H2O [cytoplasm] + L-Methionine Sulfoxide [periplasm] → ADP [cytoplasm] + H+ [cytoplasm] + L-Methionine Sulfoxide [cytoplasm] + phosphate [cytoplasm]

194. D-Methionine diffusion extracellular to periplasm
   D-Methionine [extracellular] ⇌ D-Methionine [periplasm]

195. D-methionine transport via ABC system, periplasmatic
   ATP [cytoplasm] + H2O [cytoplasm] + D-Methionine [periplasm] → ADP [cytoplasm] + H+ [cytoplasm] + D-Methionine [cytoplasm] + phosphate [cytoplasm]

196. L-methionine diffusion extracellular to periplasm
   L-methionine [extracellular] ⇌ L-methionine [periplasm]

197. L-methionine transport via ABC system, periplasmatic
   ATP [cytoplasm] + H2O [cytoplasm] + L-methionine [periplasm] → ADP [cytoplasm] + H+ [cytoplasm] + L-methionine [cytoplasm] + phosphate [cytoplasm]

198. magnesium diffusion extracellular to periplasm
   magnesium [extracellular] ⇌ magnesium [periplasm]

199. magnesium transport via ABC system, periplasmatic
   ATP [cytoplasm] + H2O [cytoplasm] + magnesium [periplasm] → ADP [cytoplasm] + H+ [cytoplasm] + magnesium [cytoplasm] + phosphate [cytoplasm]

200. magnesium transport in/out via permease (no H+), periplasmatic
   magnesium [cytoplasm] ⇌ magnesium [periplasm]

201. Mn2+ diffusion extracellular to periplasm
   Mn2+ [extracellular] ⇌ Mn2+ [periplasm]

202. manganese transport via ABC system, periplasmatic
   ATP [cytoplasm] + H2O [cytoplasm] + Mn2+ [periplasm] → ADP [cytoplasm] + H+ [cytoplasm] + Mn2+ [cytoplasm] + phosphate [cytoplasm]

203. manganese transport in via proton symport, periplasmatic
   H+ [periplasm] + Mn2+ [periplasm] → H+ [cytoplasm] + Mn2+ [cytoplasm]

204. D-Mannitol diffusion extracellular to periplasm
   D-Mannitol [extracellular] ⇌ D-Mannitol [periplasm]

205. mannitol transport via PEP:Pyr PTS, periplasmatic
   D-Mannitol [periplasm] + Phosphoenolpyruvate [cytoplasm] → D-Mannitol 1-phosphate [cytoplasm] + Pyruvate [cytoplasm]

206. Sodium diffusion extracellular to periplasm
   Sodium [extracellular] ⇌ Sodium [periplasm]

207. sodium transport out via proton antiport, periplasmatic
   H+ [periplasm] + Sodium [cytoplasm] → H+ [cytoplasm] + Sodium [periplasm]

208. Transport of Ammonium ion, periplasmatic
   Ammonium [periplasm] ⇌ Ammonium [cytoplasm]

209. Ammonium diffusion extracellular to periplasm
   Ammonium [extracellular] ⇌ Ammonium [periplasm]

210. NMN diffusion extracellular to periplasm
   NMN [extracellular] ⇌ NMN [periplasm]

211. NMN permease, periplasmatic
   NMN [periplasm] → NMN [cytoplasm]

212. Nitrite diffusion extracellular to periplasm
   Nitrite [extracellular] ⇌ Nitrite [periplasm]

213. nitrite transport in via proton symport, reversible, periplasmatic
   H+ [periplasm] + Nitrite [periplasm] ⇌ H+ [cytoplasm] + Nitrite [cytoplasm]

214. Nitrate diffusion extracellular to periplasm
   Nitrate [extracellular] ⇌ Nitrate [periplasm]

215. nitrate transport in via proton symport, periplasmatic
   H+ [periplasm] + Nitrate [periplasm] → H+ [cytoplasm] + Nitrate [cytoplasm]

216. O2 transport in via diffusion, periplasmatic
   O2 [periplasm] → O2 [cytoplasm]

217. O2 diffusion extracellular to periplasm
   O2 [extracellular] ⇌ O2 [periplasm]

218. octadecanoate (n-C18:0) diffusion extracellular to periplasm
   octadecanoate (n-C18:0) [extracellular] ⇌ octadecanoate (n-C18:0) [periplasm]

219. Octadecanoate transport via proton symport, periplasmatic
   H+ [periplasm] + octadecanoate (n-C18:0) [periplasm] → H+ [cytoplasm] + octadecanoate (n-C18:0) [cytoplasm]

220. Lead diffusion extracellular to periplasm
   Lead [extracellular] ⇌ Lead [periplasm]

221. Lead (Pb+2) ABC transporter, periplasmatic
   ATP [cytoplasm] + H2O [cytoplasm] + Lead [cytoplasm] → ADP [cytoplasm] + H+ [cytoplasm] + Lead [periplasm] + phosphate [cytoplasm]

222. Protoheme diffusion extracellular to periplasm
   Protoheme [extracellular] ⇌ Protoheme [periplasm]

223. Heme transport via ABC system, periplasmatic
   ATP [cytoplasm] + H2O [cytoplasm] + Protoheme [periplasm] → ADP [cytoplasm] + H+ [cytoplasm] + Protoheme [cytoplasm] + phosphate [cytoplasm]

224. L-phenylalanine diffusion extracellular to periplasm
   L-phenylalanine [extracellular] ⇌ L-phenylalanine [periplasm]

225. L-phenylalanine reversible transport via proton symport, periplasmatic
   H+ [periplasm] + L-phenylalanine [periplasm] ⇌ H+ [cytoplasm] + L-phenylalanine [cytoplasm]

226. phosphate transport via ABC system, periplasmatic
   ATP [cytoplasm] + H2O [cytoplasm] + phosphate [periplasm] → ADP [cytoplasm] + H+ [cytoplasm] + 2 phosphate [cytoplasm]

227. PIt6b irreversible, periplasmatic
   H+ [periplasm] + phosphate [periplasm] → H+ [cytoplasm] + phosphate [cytoplasm]

228. PIt7ir, periplasmatic
   3 Sodium [periplasm] + phosphate [periplasm] → 3 Sodium [cytoplasm] + phosphate [cytoplasm]

229. hydrogenphosphate diffusion extracellular to periplasm
   phosphate [extracellular] ⇌ phosphate [periplasm]

230. (R)-Pantothenate diffusion extracellular to periplasm
   (R)-Pantothenate [extracellular] ⇌ (R)-Pantothenate [periplasm]

231. Pantothenate sodium symporter, periplasmatic
   Sodium [periplasm] + (R)-Pantothenate [periplasm] → Sodium [cytoplasm] + (R)-Pantothenate [cytoplasm]

232. Diphosphate export via proton symport, periplasmatic
   H+ [cytoplasm] + Diphosphate [cytoplasm] → H+ [periplasm] + Diphosphate [periplasm]

233. Diphosphate diffusion extracellular to periplasm
   Diphosphate [extracellular] ⇌ Diphosphate [periplasm]

234. Phenylpropanoate diffusion extracellular to periplasm
   Phenylpropanoate [extracellular] ⇌ Phenylpropanoate [periplasm]

235. 3-phenylpropionate transport via proton symport, reversible, periplasmatic
   H+ [periplasm] + Phenylpropanoate [periplasm] ⇌ H+ [cytoplasm] + Phenylpropanoate [cytoplasm]

236. L-proline diffusion extracellular to periplasm
   L-proline [extracellular] ⇌ L-proline [periplasm]

237. Transport of Proline via Pat4, periplasmatic
   L-proline [periplasm] ⇌ L-proline [cytoplasm]

238. L-proline transport via ABC system, periplasmatic
   ATP [cytoplasm] + H2O [cytoplasm] + L-proline [periplasm] → ADP [cytoplasm] + H+ [cytoplasm] + phosphate [cytoplasm] + L-proline [cytoplasm]

239. L proline transport in via proton symport, periplasmatic
   H+ [periplasm] + L-proline [periplasm] → H+ [cytoplasm] + L-proline [cytoplasm]

240. Na+/Proline-L Symporter, periplasmatic
   Sodium [periplasm] + L-proline [periplasm] → Sodium [cytoplasm] + L-proline [cytoplasm]

241. Putrescine diffusion extracellular to periplasm
   Putrescine [extracellular] ⇌ Putrescine [periplasm]

242. Putrescine-ABC transport, periplasmatic, EC 3.6.3.31
   ATP [cytoplasm] + H2O [cytoplasm] + Putrescine [periplasm] → ADP [cytoplasm] + H+ [cytoplasm] + phosphate [cytoplasm] + Putrescine [cytoplasm]

243. putrescine transport in via proton symport, periplasmatic
   H+ [periplasm] + Putrescine [periplasm] → H+ [cytoplasm] + Putrescine [cytoplasm]

244. D-ribose diffusion extracellular to periplasm
   D-ribose [extracellular] ⇌ D-ribose [periplasm]

245. D-ribose transport via ABC system, periplasmatic, EC 3.6.3.17
   ATP [cytoplasm] + H2O [cytoplasm] + D-ribose [periplasm] → ADP [cytoplasm] + H+ [cytoplasm] + phosphate [cytoplasm] + D-ribose [cytoplasm]

246. D-ribose transport out via ABC system, periplasmatic
   ATP [cytoplasm] + H2O [cytoplasm] + D-ribose [cytoplasm] → ADP [cytoplasm] + H+ [cytoplasm] + phosphate [cytoplasm] + D-ribose [periplasm]

247. Salicin diffusion extracellular to periplasm
   Salicin [extracellular] ⇌ Salicin [periplasm]

248. salicin transport via PEP:Pyr PTS, periplasmatic
   Phosphoenolpyruvate [cytoplasm] + Salicin [periplasm] → Pyruvate [cytoplasm] + Salicin 6-phosphate [cytoplasm]

249. D-glucitol diffusion extracellular to periplasm
   D-glucitol [extracellular] ⇌ D-glucitol [periplasm]

250. D sorbitol transport via PEPPyr PTS, periplasmatic
   Phosphoenolpyruvate [cytoplasm] + D-glucitol [periplasm] → Pyruvate [cytoplasm] + D-Sorbitol 6-phosphate [cytoplasm]

251. D-serine diffusion extracellular to periplasm
   D-serine [extracellular] ⇌ D-serine [periplasm]

252. d_Serine transport via proton symport, periplasmatic
   H+ [periplasm] + D-serine [periplasm] ⇌ H+ [cytoplasm] + D-serine [cytoplasm]

253. L-serine diffusion extracellular to periplasm
   L-serine [extracellular] ⇌ L-serine [periplasm]

254. L-serine reversible transport via proton symport, periplasmatic
   H+ [periplasm] + L-serine [periplasm] ⇌ H+ [cytoplasm] + L-serine [cytoplasm]

255. Siroheme diffusion extracellular to periplasm
   Siroheme [extracellular] ⇌ Siroheme [periplasm]

256. Siroheme transport via ABC system, periplasmatic
   ATP [cytoplasm] + H2O [cytoplasm] + Siroheme [periplasm] → ADP [cytoplasm] + H+ [cytoplasm] + phosphate [cytoplasm] + Siroheme [cytoplasm]

257. sulfate diffusion extracellular to periplasm
   sulfate [extracellular] ⇌ sulfate [periplasm]

258. sulfate transport via ABC system, periplasmatic, EC 3.6.3.25
   ATP [cytoplasm] + H2O [cytoplasm] + sulfate [periplasm] → ADP [cytoplasm] + H+ [cytoplasm] + phosphate [cytoplasm] + sulfate [cytoplasm]

259. Spermidine diffusion extracellular to periplasm
   Spermidine [extracellular] ⇌ Spermidine [periplasm]

260. spermidine transport via ABC system, periplasmatic, EC 3.6.3.31
   ATP [cytoplasm] + H2O [cytoplasm] + Spermidine [periplasm] → ADP [cytoplasm] + H+ [cytoplasm] + phosphate [cytoplasm] + Spermidine [cytoplasm]

261. Succinate diffusion extracellular to periplasm
   Succinate [extracellular] ⇌ Succinate [periplasm]

262. Succintate transport via proton symport (3 H), periplasmatic
   3 H+ [periplasm] + Succinate [periplasm] → 3 H+ [cytoplasm] + Succinate [cytoplasm]

263. succinate transport via proton symport, periplasmatic
   H+ [periplasm] + Succinate [periplasm] ⇌ H+ [cytoplasm] + Succinate [cytoplasm]

264. Sucrose diffusion extracellular to periplasm
   Sucrose [extracellular] ⇌ Sucrose [periplasm]

265. sucrose transport via PEP:Pyr PTS, periplasmatic
   Phosphoenolpyruvate [cytoplasm] + Sucrose [periplasm] → Pyruvate [cytoplasm] + Sucrose 6-phosphate [cytoplasm]

266. Taurine diffusion extracellular to periplasm
   Taurine [extracellular] ⇌ Taurine [periplasm]

267. taurine transport via ABC system, periplasmatic, EC 3.6.3.36
   ATP [cytoplasm] + H2O [cytoplasm] + Taurine [periplasm] → ADP [cytoplasm] + H+ [cytoplasm] + phosphate [cytoplasm] + Taurine [cytoplasm]

268. Thiamin diffusion extracellular to periplasm
   Thiamin [extracellular] ⇌ Thiamin [periplasm]

269. thiamine transport via ABC system, periplasmatic
   ATP [cytoplasm] + H2O [cytoplasm] + Thiamin [periplasm] → ADP [cytoplasm] + H+ [cytoplasm] + phosphate [cytoplasm] + Thiamin [cytoplasm]

270. Thiamine Transport in via Proton Antiport, periplasmatic
   H+ [cytoplasm] + Thiamin [periplasm] ⇌ H+ [periplasm] + Thiamin [cytoplasm]

271. L-threonine diffusion extracellular to periplasm
   L-threonine [extracellular] ⇌ L-threonine [periplasm]

272. L-threonine reversible transport via proton symport, periplasmatic
   H+ [periplasm] + L-threonine [periplasm] ⇌ H+ [cytoplasm] + L-threonine [cytoplasm]

273. Thymidine diffusion extracellular to periplasm
   Thymidine [extracellular] ⇌ Thymidine [periplasm]

274. Thymidine Transport in via Proton Symport Reversible, periplasmatic
   H+ [periplasm] + Thymidine [periplasm] ⇌ H+ [cytoplasm] + Thymidine [cytoplasm]

275. Trehalose diffusion extracellular to periplasm
   Trehalose [extracellular] ⇌ Trehalose [periplasm]

276. trehalose transport via PEP:Pyr PTS, periplasmatic, EC 2.7.1.69
   Phosphoenolpyruvate [cytoplasm] + Trehalose [periplasm] → Pyruvate [cytoplasm] + alpha,alpha-Trehalose 6-phosphate [cytoplasm]

277. L-tryptophan diffusion extracellular to periplasm
   L-tryptophan [extracellular] ⇌ L-tryptophan [periplasm]

278. L-tryptophan reversible transport via proton symport, periplasmatic
   H+ [periplasm] + L-tryptophan [periplasm] ⇌ H+ [cytoplasm] + L-tryptophan [cytoplasm]

279. thiosulfate(2-) diffusion extracellular to periplasm
   thiosulfate(2-) [extracellular] ⇌ thiosulfate(2-) [periplasm]

280. thiosulfate transport via ABC system, periplasmatic, EC 3.6.3.25
   ATP [cytoplasm] + H2O [cytoplasm] + thiosulfate(2-) [periplasm] → ADP [cytoplasm] + H+ [cytoplasm] + phosphate [cytoplasm] + thiosulfate(2-) [cytoplasm]

281. tetradecanoate (n-C14:0) diffusion extracellular to periplasm
   tetradecanoate (n-C14:0) [extracellular] ⇌ tetradecanoate (n-C14:0) [periplasm]

282. Tetradecanoate transport via proton symport, periplasmatic
   H+ [periplasm] + tetradecanoate (n-C14:0) [periplasm] → H+ [cytoplasm] + tetradecanoate (n-C14:0) [cytoplasm]

283. L-tyrosine diffusion extracellular to periplasm
   L-tyrosine [extracellular] ⇌ L-tyrosine [periplasm]

284. L-tyrosine reversible transport via proton symport, periplasmatic
   H+ [periplasm] + L-tyrosine [periplasm] ⇌ H+ [cytoplasm] + L-tyrosine [cytoplasm]

285. uracil diffusion extracellular to periplasm
   uracil [extracellular] ⇌ uracil [periplasm]

286. uracil transport in via proton symport, periplasmatic
   H+ [periplasm] + uracil [periplasm] → H+ [cytoplasm] + uracil [cytoplasm]

287. Urea diffusion extracellular to periplasm
   Urea [extracellular] ⇌ Urea [periplasm]

288. Urea Transport via Facilitate Diffusion, periplasmatic
   Urea [periplasm] ⇌ Urea [cytoplasm]

289. Uridine diffusion extracellular to periplasm
   Uridine [extracellular] ⇌ Uridine [periplasm]

290. Uridine Transport in via Proton Symport Reversible, periplasmatic
   H+ [periplasm] + Uridine [periplasm] ⇌ H+ [cytoplasm] + Uridine [cytoplasm]

291. L-valine diffusion extracellular to periplasm
   L-valine [extracellular] ⇌ L-valine [periplasm]

292. L-valine transport via ABC system, periplasmatic
   ATP [cytoplasm] + H2O [cytoplasm] + L-valine [periplasm] → ADP [cytoplasm] + H+ [cytoplasm] + phosphate [cytoplasm] + L-valine [cytoplasm]

293. L-valine reversible transport via proton symport, periplasmatic
   H+ [periplasm] + L-valine [periplasm] ⇌ H+ [cytoplasm] + L-valine [cytoplasm]

294. Xanthine diffusion extracellular to periplasm
   Xanthine [extracellular] ⇌ Xanthine [periplasm]

295. xanthine transport in via proton symport, periplasmatic
   H+ [periplasm] + Xanthine [periplasm] → H+ [cytoplasm] + Xanthine [cytoplasm]

296. xanthosine diffusion extracellular to periplasm
   xanthosine [extracellular] ⇌ xanthosine [periplasm]

297. Xanthosine transport via proton symport (periplasm), periplasmatic
   H+ [periplasm] + xanthosine [periplasm] ⇌ H+ [cytoplasm] + xanthosine [cytoplasm]

298. Zinc diffusion extracellular to periplasm
   Zinc [extracellular] ⇌ Zinc [periplasm]

299. zinc transport via ABC system, periplasmatic, EC 3.6.3.5
   ATP [cytoplasm] + H2O [cytoplasm] + Zinc [periplasm] → ADP [cytoplasm] + H+ [cytoplasm] + phosphate [cytoplasm] + Zinc [cytoplasm]

Subsystem: Transport, periplasmatic